Organism: Botryosphaeria dothidea. Proteins placed by automatic annotation (unreviewed entries).

Sub-pathway: (R)-mevalonate from acetyl-CoA
Step 3 of 3: hydroxymethylglutaryl-CoA reductase (NADPH) (EC 1.1.1.34). Genes: GTA08_BOTSDO11753 (A0A8H4J5L0), GTA08_BOTSDO01191 (A0A8H4JB91)
  (R)-mevalonate + 2 NADP(+) + CoA = (3S)-3-hydroxy-3-methylglutaryl-CoA + 2 NADPH + 2 H(+) [RHEA:15989]

Pathway: (R)-mevalonate biosynthesis (metabolic intermediate biosynthesis) in Botryosphaeria dothidea.
